# Cobalamin transport and metabolism - Dendronephthya gigantea (soft corals)
KEGG pathway dgt04980
Organism: Dendronephthya gigantea (soft corals) (Eukaryotes > Animals > other Eumetazoa > Cnidarians)
The steps and any description are KEGG's general ones. This genome's genes are matched to them by orthology.
Class: Organismal Systems > Digestive system

[Interactions and regulation (reference wiring, genes placed by orthology)]
  114519682 [ZNF143_76]/114534156 [ZNF143_76] binds 114530126 [HCFC1].
  114530126 [HCFC1] induces expression of 114526387 [MMACHC].
  114520608 [MMAB] activates Cob(II)alamin by binding.
  Cobamide coenzyme activates 114524193 [MUT]/114541304 [MUT].
  Cobamide coenzyme binds 114529494 [MMAA]/114538949 [MMAA].
  114529494 [MMAA]/114538949 [MMAA] binds 114524193 [MUT]/114541304 [MUT].
  Hydroxocobalamin/Cyanocobalamin/Methylcobalamin activates 114526387 [MMACHC] by binding.
  Cob(II)alamin binds 114517121 [MMADHC].
  Cob(II)alamin activates 114517121 [MMADHC] by binding.
  114517121 [MMADHC] changes state to Cob(II)alamin.
  [Methionine synthase]-cob(II)alamin activates 114526309 [MTRR] by binding.

[Genes]
  114528835: probable lysosomal cobalamin transporter [K14617]
  114532334: ATP-binding cassette sub-family D member 4-like [K05678; EC 7.6.2.8]
  114526387: methylmalonic aciduria and homocystinuria type C protein homolog [K14618; EC 1.16.1.6, 2.5.1.151]
  114517121: methylmalonic aciduria and homocystinuria type D homolog, mitochondrial-like [K26006]
  114520608: corrinoid adenosyltransferase-like isoform X1 [K00798; EC 2.5.1.17]
  114529494: methylmalonic aciduria type A protein, mitochondrial-like [K07588; EC 3.6.5.-]
  114538949: methylmalonic aciduria type A protein, mitochondrial-like [K07588; EC 3.6.5.-]
  114524193: methylmalonyl-CoA mutase, mitochondrial-like [K01847; EC 5.4.99.2]
  114541304: methylmalonyl-CoA mutase, mitochondrial-like [K01847; EC 5.4.99.2]
  114526309: methionine synthase reductase-like [K00597; EC 1.16.1.8]
  114519902: LOW QUALITY PROTEIN: methionine synthase-like [K00548; EC 2.1.1.13]
  114519682: zinc finger protein 143-like [K20828]
  114534156: zinc finger protein 143-like [K20828]
  114530126: LOW QUALITY PROTEIN: host cell factor 2-like [K14966]
